MapMan bin: Amino acid metabolism > degradation > branched-chain amino acid > isovaleryl-CoA-dehydrogenase (IVDH)
Species: Physcomitrium patens
Database: MapMan bin assignment (PLAZA 5.0)
Identifier: 4.2.7.3
Parent bin: Amino acid metabolism > degradation > branched-chain amino acid

Genes assigned to this bin (1):
- LOC112293356 (isovaleryl-CoA dehydrogenase, mitochondrial)
